Protoporphyrin-IX biosynthesis in Longibaculum muris

Class: Porphyrin-containing compound metabolism. Proteins placed by automatic annotation (unreviewed entries).

Sub-pathway: 5-aminolevulinate from L-glutamyl-tRNA(Glu)
Step 1 of 2: glutamyl-tRNA reductase (EC 1.2.1.70). Genes: hemA (EDD60_1416, A0A4R3YFK2)
  (S)-4-amino-5-oxopentanoate + tRNA(Glu) + NADP(+) = L-glutamyl-tRNA(Glu) + NADPH + H(+) [RHEA:12344]
Step 2 of 2: glutamate-1-semialdehyde 2,1-aminomutase (EC 5.4.3.8). Genes: hemL (EDD60_14110, A0A4R3YFM1)
  (S)-4-amino-5-oxopentanoate = 5-aminolevulinate [RHEA:14265]

Sub-pathway: coproporphyrinogen-III from 5-aminolevulinate
Step 1 of 4: porphobilinogen synthase (EC 4.2.1.24). Genes: EDD60_1419 (A0A4V2W380)
  2 5-aminolevulinate = porphobilinogen + 2 H2O + H(+) [RHEA:24064]
